Organism: Oryza sativa Japonica Group. Proteins placed by automatic annotation (unreviewed entries).

Sub-pathway: 4-methyl-5-(2-phosphoethyl)-thiazole from 5-(2-hydroxyethyl)-4-methylthiazole
Step 1 of 1: hydroxyethylthiazole kinase (EC 2.7.1.50). Genes: Os01g0363600 (A0A0P0V2V1)
  5-(2-hydroxyethyl)-4-methylthiazole + ATP = 4-methyl-5-(2-phosphooxyethyl)-thiazole + ADP + H(+) [RHEA:24212]

Sub-pathway: thiamine phosphate from 4-amino-2-methyl-5-diphosphomethylpyrimidine and 4-methyl-5-(2-phosphoethyl)-thiazole
Step 1 of 1: thiamine phosphate synthase (EC 2.5.1.3). Genes: B7ER32
  2-(2-carboxy-4-methylthiazol-5-yl)ethyl phosphate + 4-amino-2-methyl-5-(diphosphooxymethyl)pyrimidine + 2 H(+) = thiamine phosphate + CO2 + diphosphate [RHEA:47848]
  2-[(2R,5Z)-2-carboxy-4-methylthiazol-5(2H)-ylidene]ethyl phosphate + 4-amino-2-methyl-5-(diphosphooxymethyl)pyrimidine + 2 H(+) = thiamine phosphate + CO2 + diphosphate [RHEA:47844]
  4-methyl-5-(2-phosphooxyethyl)-thiazole + 4-amino-2-methyl-5-(diphosphooxymethyl)pyrimidine + H(+) = thiamine phosphate + diphosphate [RHEA:22328]

Pathway: thiamine diphosphate biosynthesis (cofactor biosynthesis) in Oryza sativa Japonica Group.
